Organism: Populus trichocarpa
Source: MapMan bin assignment (PLAZA 5.0)

Genes assigned to this bin (1):
- LOC7483093 (small RNA degrading nuclease 1)

MapMan bin: RNA processing > mRNA silencing > miRNA pathway > miRNA nuclease (SDN1)
Identifier: 16.9.2.6
Parent bin: RNA processing > mRNA silencing > miRNA pathway
